# Peroxisome - Thiorhodovibrio frisius
KEGG pathway tfri04146
Organism: Thiorhodovibrio frisius (Prokaryotes > Bacteria > other Gammaproteobacteria > Thiorhodovibrio)
Derived from the reference map by orthology, which does not show that the pathway is active here.
Only part of this genome's gene assignments is listed here.
Class: Cellular Processes > Transport and catabolism

Peroxisomes are essential organelles that play a key role in redox signalling and lipid homeostasis. They contribute to many crucial metabolic processes such as fatty acid oxidation, biosynthesis of ether lipids and free radical detoxification. The biogenesis of peroxisomes starts with the early peroxins PEX3, PEX16 and PEX19 and proceeds via several steps. The import of membrane proteins into peroxisomes needs PEX19 for recognition, targeting and insertion via docking at PEX3. Matrix proteins in the cytosol are recognized by peroxisomal targeting signals (PTS) and transported to the docking complex at the peroxisomal membrane. Peroxisomes' deficiencies lead to severe and often fatal inherited peroxisomal disorders (PD). PDs are usually classified in two groups. The first group is disorders of peroxisome biogenesis which include Zellweger syndrome, and the second group is single peroxisomal enzyme deficiencies.

## Genes
icd (Thiofri_01855): isocitrate dehydrogenase [K00031; EC 1.1.1.42]
Thiofri_00017: Long-chain-fatty-acid--CoA ligase FadD15 [K01897; EC 6.2.1.3]
lcfB (Thiofri_01192): Long-chain-fatty-acid--CoA ligase [K01897; EC 6.2.1.3]
sodB (Thiofri_01934): superoxide dismutase, Fe-Mn family [K04564; EC 1.15.1.1]
